Organism: Acer truncatum
Source: MapMan bin assignment (PLAZA 5.0)

Contact site protein (5):
Atru.chr2.633, Atru.chr5.251, Atru.chr5.263, Atru.chr9.1226, Atru.chr9.1325

Actin-binding protein (1):
Atru.chr5.1276

MapMan bin: Cytoskeleton organisation > endoplasmic reticulum-cytoskeleton-plasma membrane interface
Identifier: 20.7
Parent bin: Cytoskeleton organisation
Child terms with annotated genes: Cytoskeleton organisation > endoplasmic reticulum-cytoskeleton-plasma membrane interface > contact site protein (VAP27) (5); Cytoskeleton organisation > endoplasmic reticulum-cytoskeleton-plasma membrane interface > actin-binding protein (NET3) (1)
